Chromatin organisation > nucleosome remodeling > other chromatin remodeling activities > Rad54-like group
Spirodela polyrhiza, MapMan bin assignment (PLAZA 5.0)

Identifier: 12.4.8.1
Parent bin: Chromatin organisation > nucleosome remodeling > other chromatin remodeling activities
Child terms with annotated genes: Chromatin organisation > nucleosome remodeling > other chromatin remodeling activities > Rad54-like group > chromatin remodeling factor (RAD54) (1); Chromatin organisation > nucleosome remodeling > other chromatin remodeling activities > Rad54-like group > chromatin remodeling factor (ATRX) (1)

Chromatin organisation > nucleosome remodeling > other chromatin remodeling activities > Rad54-like group > chromatin remodeling factor (RAD54) (1):
Spipo2G0046600

Chromatin organisation > nucleosome remodeling > other chromatin remodeling activities > Rad54-like group > chromatin remodeling factor (ATRX) (1):
Spipo1G0017100
